EMBL GEMs Actinomadura formosensis NBRC 14204: Glyoxylate and dicarboxylate metabolism
Organism: Actinomadura formosensis NBRC 14204
3 reactions and 5 genes.
The model file names no subsystems; reactions are grouped by the subsystem or pathway that their identifiers have in BiGG, VMH, KEGG or MetaCyc, so a group may be only a fragment of its pathway.

reaction | equation | compartment | EC | gene rule | PMID
GLYCTO1: Glycolate oxidase | Glycolate + O2 => Glyoxylate + Hydrogen peroxide | cytosol | 1.1.3.15 | WP_067794875.1 or (WP_067791950.1 and WP_067791953.1 and WP_067791956.1) | -
GLXO1: Glyoxylate oxidase | Glyoxylate + H2O + Nicotinamide adenine dinucleotide => 2 H+ + Nicotinamide adenine dinucleotide - reduced + Oxalate | cytosol | - | WP_067805964.1 | -
SPT_syn: Serine-glyoxilate aminotransferase | Glyoxylate + L-Serine <=> Glycine + Hydroxypyruvate | cytosol | 2.6.1.45 | - | -

Genes: WP_067805964.1, WP_067794875.1, WP_067791950.1, WP_067791953.1, WP_067791956.1